A KEGG organism pathway
Organism: Dactylosporangium fulvum (Prokaryotes > Bacteria > Actinomycetota > Dactylosporangium)
The steps and any description are KEGG's general ones. This genome's genes are matched to them by orthology.

## Reaction sequence 1 (genes listed for only part of it)
1. Palmitoyl-CoA => trans-Hexadec-2-enoyl-CoA. Palmitoyl-CoA + FAD <=> trans-Hexadec-2-enoyl-CoA + FADH2 (R01279, EC 1.3.8.7, 1.3.8.8). Catalysed by acyl-CoA dehydrogenase: Dfulv_03505, Dfulv_08990, Dfulv_15910; long-chain-acyl-CoA dehydrogenase: Dfulv_08310, Dfulv_31970.
2. trans-Hexadec-2-enoyl-CoA <=> (S)-3-Hydroxyhexadecanoyl-CoA. (S)-3-Hydroxyhexadecanoyl-CoA <=> trans-Hexadec-2-enoyl-CoA + H2O (R04738, EC 4.2.1.17). Catalysed by enoyl-CoA hydratase: Dfulv_07150; 3-hydroxyacyl-CoA dehydrogenase / enoyl-CoA hydratase / 3-hydroxybutyryl-CoA epimerase: Dfulv_25065.
3. (S)-3-Hydroxyhexadecanoyl-CoA <=> 3-Oxopalmitoyl-CoA. (S)-3-Hydroxyhexadecanoyl-CoA + NAD+ <=> 3-Oxopalmitoyl-CoA + NADH + H+ (R04737, EC 1.1.1.35). Catalysed by 3-hydroxyacyl-CoA dehydrogenase / enoyl-CoA hydratase / 3-hydroxybutyryl-CoA epimerase: Dfulv_25065.
4. 3-Oxopalmitoyl-CoA <=> Tetradecanoyl-CoA + Acetyl-CoA. Tetradecanoyl-CoA + Acetyl-CoA <=> CoA + 3-Oxopalmitoyl-CoA (R03991, EC 2.3.1.16). Catalysed by acetyl-CoA acyltransferase: Dfulv_15815, Dfulv_25895, Dfulv_08785.
5. Tetradecanoyl-CoA => trans-Tetradec-2-enoyl-CoA. Tetradecanoyl-CoA + FAD <=> trans-Tetradec-2-enoyl-CoA + FADH2 (R03990, EC 1.3.8.7, 1.3.8.8). Catalysed by acyl-CoA dehydrogenase: Dfulv_03505, Dfulv_08990, Dfulv_15910; long-chain-acyl-CoA dehydrogenase: Dfulv_08310, Dfulv_31970.
6. trans-Tetradec-2-enoyl-CoA <=> (S)-3-Hydroxytetradecanoyl-CoA. (S)-3-Hydroxytetradecanoyl-CoA <=> trans-Tetradec-2-enoyl-CoA + H2O (R04740, EC 4.2.1.17). Catalysed by enoyl-CoA hydratase: Dfulv_07150; 3-hydroxyacyl-CoA dehydrogenase / enoyl-CoA hydratase / 3-hydroxybutyryl-CoA epimerase: Dfulv_25065.
7. (S)-3-Hydroxytetradecanoyl-CoA <=> 3-Oxotetradecanoyl-CoA. (S)-3-Hydroxytetradecanoyl-CoA + NAD+ <=> 3-Oxotetradecanoyl-CoA + NADH (R04739, EC 1.1.1.35). Catalysed by 3-hydroxyacyl-CoA dehydrogenase / enoyl-CoA hydratase / 3-hydroxybutyryl-CoA epimerase: Dfulv_25065.
8. 3-Oxotetradecanoyl-CoA <=> Lauroyl-CoA + Acetyl-CoA. Lauroyl-CoA + Acetyl-CoA <=> CoA + 3-Oxotetradecanoyl-CoA (R03858, EC 2.3.1.16). Catalysed by acetyl-CoA acyltransferase: Dfulv_15815, Dfulv_25895, Dfulv_08785.
9. Lauroyl-CoA => 2-trans-Dodecenoyl-CoA. Lauroyl-CoA + FAD <=> 2-trans-Dodecenoyl-CoA + FADH2 (R03857, EC 1.3.8.7, 1.3.8.8). Catalysed by acyl-CoA dehydrogenase: Dfulv_03505, Dfulv_08990, Dfulv_15910; long-chain-acyl-CoA dehydrogenase: Dfulv_08310, Dfulv_31970.
10. 2-trans-Dodecenoyl-CoA <=> (S)-3-Hydroxydodecanoyl-CoA. (S)-3-Hydroxydodecanoyl-CoA <=> 2-trans-Dodecenoyl-CoA + H2O (R04170, EC 4.2.1.17). Catalysed by enoyl-CoA hydratase: Dfulv_07150; 3-hydroxyacyl-CoA dehydrogenase / enoyl-CoA hydratase / 3-hydroxybutyryl-CoA epimerase: Dfulv_25065.
11. (S)-3-Hydroxydodecanoyl-CoA <=> 3-Oxododecanoyl-CoA. (S)-3-Hydroxydodecanoyl-CoA + NAD+ <=> 3-Oxododecanoyl-CoA + NADH + H+ (R04741, EC 1.1.1.35). Catalysed by 3-hydroxyacyl-CoA dehydrogenase / enoyl-CoA hydratase / 3-hydroxybutyryl-CoA epimerase: Dfulv_25065.
12. 3-Oxododecanoyl-CoA <=> Decanoyl-CoA + Acetyl-CoA. Decanoyl-CoA + Acetyl-CoA <=> CoA + 3-Oxododecanoyl-CoA (R04742, EC 2.3.1.16). Catalysed by acetyl-CoA acyltransferase: Dfulv_15815, Dfulv_25895, Dfulv_08785.
13. Decanoyl-CoA => trans-Dec-2-enoyl-CoA. Decanoyl-CoA + FAD <=> trans-Dec-2-enoyl-CoA + FADH2 (R04754, EC 1.3.8.7, 1.3.8.8). Catalysed by acyl-CoA dehydrogenase: Dfulv_03505, Dfulv_08990, Dfulv_15910; long-chain-acyl-CoA dehydrogenase: Dfulv_08310, Dfulv_31970.
14. trans-Dec-2-enoyl-CoA <=> (S)-Hydroxydecanoyl-CoA. (S)-Hydroxydecanoyl-CoA <=> trans-Dec-2-enoyl-CoA + H2O (R04744, EC 4.2.1.17). Catalysed by enoyl-CoA hydratase: Dfulv_07150; 3-hydroxyacyl-CoA dehydrogenase / enoyl-CoA hydratase / 3-hydroxybutyryl-CoA epimerase: Dfulv_25065.
15. (S)-Hydroxydecanoyl-CoA <=> 3-Oxodecanoyl-CoA. Reaction R04743. No gene is listed for this step.
16. 3-Oxodecanoyl-CoA <=> Octanoyl-CoA + Acetyl-CoA. Octanoyl-CoA + Acetyl-CoA <=> CoA + 3-Oxodecanoyl-CoA (R03778, EC 2.3.1.16). Catalysed by acetyl-CoA acyltransferase: Dfulv_15815, Dfulv_25895, Dfulv_08785.
17. Octanoyl-CoA => trans-Oct-2-enoyl-CoA. Octanoyl-CoA + FAD <=> trans-Oct-2-enoyl-CoA + FADH2 (R03777, EC 1.3.8.7, 1.3.8.8). Catalysed by acyl-CoA dehydrogenase: Dfulv_03505, Dfulv_08990, Dfulv_15910; long-chain-acyl-CoA dehydrogenase: Dfulv_08310, Dfulv_31970.
18. trans-Oct-2-enoyl-CoA <=> (S)-3-Hydroxyoctanoyl-CoA. (S)-3-Hydroxyoctanoyl-CoA <=> trans-Oct-2-enoyl-CoA + H2O (R04746, EC 4.2.1.17). Catalysed by enoyl-CoA hydratase: Dfulv_07150; 3-hydroxyacyl-CoA dehydrogenase / enoyl-CoA hydratase / 3-hydroxybutyryl-CoA epimerase: Dfulv_25065.
19. (S)-3-Hydroxyoctanoyl-CoA <=> 3-Oxooctanoyl-CoA. (S)-3-Hydroxyoctanoyl-CoA + NAD+ <=> 3-Oxooctanoyl-CoA + NADH + H+ (R04745, EC 1.1.1.35). Catalysed by 3-hydroxyacyl-CoA dehydrogenase / enoyl-CoA hydratase / 3-hydroxybutyryl-CoA epimerase: Dfulv_25065.
20. 3-Oxooctanoyl-CoA <=> Hexanoyl-CoA + Acetyl-CoA. Hexanoyl-CoA + Acetyl-CoA <=> CoA + 3-Oxooctanoyl-CoA (R04747, EC 2.3.1.16). Catalysed by acetyl-CoA acyltransferase: Dfulv_15815, Dfulv_25895, Dfulv_08785.
21. Hexanoyl-CoA => trans-Hex-2-enoyl-CoA. Hexanoyl-CoA + FAD <=> trans-Hex-2-enoyl-CoA + FADH2 (R04751, EC 1.3.8.7, 1.3.8.8). Catalysed by acyl-CoA dehydrogenase: Dfulv_03505, Dfulv_08990, Dfulv_15910; long-chain-acyl-CoA dehydrogenase: Dfulv_08310, Dfulv_31970.
22. trans-Hex-2-enoyl-CoA <=> (S)-Hydroxyhexanoyl-CoA. (S)-Hydroxyhexanoyl-CoA <=> trans-Hex-2-enoyl-CoA + H2O (R04749, EC 4.2.1.17). Catalysed by enoyl-CoA hydratase: Dfulv_07150; 3-hydroxyacyl-CoA dehydrogenase / enoyl-CoA hydratase / 3-hydroxybutyryl-CoA epimerase: Dfulv_25065.
23. (S)-Hydroxyhexanoyl-CoA <=> 3-Oxohexanoyl-CoA. (S)-Hydroxyhexanoyl-CoA + NAD+ <=> 3-Oxohexanoyl-CoA + NADH + H+ (R04748, EC 1.1.1.35). Catalysed by 3-hydroxyacyl-CoA dehydrogenase / enoyl-CoA hydratase / 3-hydroxybutyryl-CoA epimerase: Dfulv_25065.
24. 3-Oxohexanoyl-CoA <=> Butanoyl-CoA + Acetyl-CoA. Acetyl-CoA + Butanoyl-CoA <=> CoA + 3-Oxohexanoyl-CoA (R01177, EC 2.3.1.16, 2.3.1.9). Catalysed by acetyl-CoA C-acetyltransferase: Dfulv_07040, Dfulv_15775, Dfulv_15815, Dfulv_15980, Dfulv_25060, Dfulv_25880, Dfulv_25895, Dfulv_31990, Dfulv_43630, Dfulv_46765; acetyl-CoA acyltransferase: Dfulv_15815, Dfulv_25895, Dfulv_08785.
25. Butanoyl-CoA => Crotonoyl-CoA. Butanoyl-CoA + FAD <=> FADH2 + Crotonoyl-CoA (R01175, EC 1.3.8.7). Catalysed by acyl-CoA dehydrogenase: Dfulv_03505, Dfulv_08990, Dfulv_15910.
26. Crotonoyl-CoA <=> (S)-3-Hydroxybutanoyl-CoA. (S)-3-Hydroxybutanoyl-CoA <=> Crotonoyl-CoA + H2O (R03026, EC 4.2.1.17). Catalysed by enoyl-CoA hydratase: Dfulv_07150; 3-hydroxyacyl-CoA dehydrogenase / enoyl-CoA hydratase / 3-hydroxybutyryl-CoA epimerase: Dfulv_25065.
27. (S)-3-Hydroxybutanoyl-CoA <=> Acetoacetyl-CoA. (S)-3-Hydroxybutanoyl-CoA + NAD+ <=> Acetoacetyl-CoA + NADH + H+ (R01975, EC 1.1.1.35). Catalysed by 3-hydroxyacyl-CoA dehydrogenase / enoyl-CoA hydratase / 3-hydroxybutyryl-CoA epimerase: Dfulv_25065.
28. Acetoacetyl-CoA <=> Acetyl-CoA. 2 Acetyl-CoA <=> CoA + Acetoacetyl-CoA (R00238, EC 2.3.1.16, 2.3.1.9). Catalysed by acetyl-CoA C-acetyltransferase: Dfulv_07040, Dfulv_15775, Dfulv_15815, Dfulv_15980, Dfulv_25060, Dfulv_25880, Dfulv_25895, Dfulv_31990, Dfulv_43630, Dfulv_46765; acetyl-CoA acyltransferase: Dfulv_15815, Dfulv_25895, Dfulv_08785.

## Further reactions
Hexadecanoic acid <=> Palmitoyl-CoA. ATP + Hexadecanoic acid + CoA <=> AMP + Palmitoyl-CoA + Diphosphate (R01280, EC 6.2.1.3). Catalysed by long-chain-fatty-acid---CoA ligase: Dfulv_04230, Dfulv_38745, Dfulv_39425.
(S)-3-Hydroxybutanoyl-CoA <=> (R)-3-Hydroxybutanoyl-CoA (R03276, EC 5.1.2.3). Catalysed by 3-hydroxyacyl-CoA dehydrogenase / enoyl-CoA hydratase / 3-hydroxybutyryl-CoA epimerase: Dfulv_25065.
Glutaryl-CoA => Crotonoyl-CoA. Glutaryl-CoA + FAD <=> FADH2 + Crotonoyl-CoA + CO2 (R02487, EC 1.3.8.6). Catalysed by glutaryl-CoA dehydrogenase: Dfulv_32105, Dfulv_45605.
Primary alcohol <=> Aldehyde. Primary alcohol + NAD+ <=> Aldehyde + NADH + H+ (R00623, EC 1.1.1.1). Catalysed by S-(hydroxymethyl)glutathione dehydrogenase / alcohol dehydrogenase: Dfulv_37530; acetaldehyde dehydrogenase / alcohol dehydrogenase: adhE (Dfulv_31120); alcohol dehydrogenase, propanol-preferring: Dfulv_27150.
Aldehyde <=> Fatty acid. Aldehyde + NAD+ + H2O <=> Fatty acid + NADH + H+ (R00631, EC 1.2.1.3). Catalysed by aldehyde dehydrogenase (NAD+): Dfulv_05140, Dfulv_23300, Dfulv_37525.
Oxidized rubredoxin => Reduced rubredoxin. 2 Reduced rubredoxin + NAD+ + H+ <=> 2 Oxidized rubredoxin + NADH (R02000, EC 1.18.1.3). Catalysed by 3-phenylpropionate/trans-cinnamate dioxygenase ferredoxin reductase component: Dfulv_15245, Dfulv_20780, Dfulv_40800.

The pathway described above: Fatty acid degradation - Dactylosporangium fulvum
KEGG pathway dfu00071
Class: Metabolism > Lipid metabolism

## Modules complete in this genome
beta-Oxidation, acyl-CoA synthesis (M00086)
beta-Oxidation (M00087)
